L-proline degradation into L-glutamate in Myroides guanonis

Class: Amino-acid degradation. Proteins placed by automatic annotation (unreviewed entries).

Sub-pathway: L-glutamate from L-proline
Step 2 of 2: L-glutamate gamma-semialdehyde dehydrogenase (EC 1.2.1.88). Genes: SAMN04487893_10537 (A0A1I3Q3B5)
  L-glutamate 5-semialdehyde + NAD(+) + H2O = L-glutamate + NADH + 2 H(+) [RHEA:30235]
